L-kynurenine degradation in Echinococcus multilocularis

Class: Amino-acid degradation. Proteins placed by automatic annotation (unreviewed entries).

Sub-pathway: L-alanine and anthranilate from L-kynurenine
Step 1 of 1: kynureninase (EC 3.7.1.3). Genes: EmuJ_000735700 (A0A068YC63)
  3-hydroxy-L-kynurenine + H2O = 3-hydroxyanthranilate + L-alanine + H(+) [RHEA:25143]
  L-kynurenine + H2O = anthranilate + L-alanine + H(+) [RHEA:16813]
